One subsystem of EMBL GEMs Novosphingobium lentum NBRC 107847, a genome-scale metabolic model of Novosphingobium lentum NBRC 107847: 14 reactions and 14 genes.
The model file names no subsystems; reactions are grouped by the subsystem or pathway that their identifiers have in BiGG, VMH, KEGG or MetaCyc, so a group may be only a fragment of its pathway.

1. Glycolaldehyde dehydrogenase, EC 1.2.1.21
   Glycolaldehyde + H2O + NAD+ => Glycolate + 2 H+ + NADH  (cytosol)
   Genes: WP_068072332.1 or WP_068074738.1 or WP_068076705.1

2. 2-amino-4-hydroxy-6-hydroxymethyldihydropteridine diphosphokinase
   ATP + 2 Amino 4 hydroxy 6 hydroxymethyl 7 8 dihydropteridine => AMP + H+ + 2 Amino 4 hydroxy 6 hydroxymethyl 7 8 dihydropteridine diphosphate  (cytosol)
   Genes: WP_068076044.1

3. Dihydropteroate synthase, EC 2.5.1.15
   4-Aminobenzoate + 2 Amino 4 hydroxy 6 hydroxymethyl 7 8 dihydropteridine diphosphate => Dihydropteroate + Diphosphate  (cytosol)
   Genes: WP_068071818.1 or WP_068076044.1

4. Methylenetetrahydrofolate dehydrogenase (NADP), EC 1.5.1.5
   5,10-Methylenetetrahydrofolate + NADP+ <=> 5,10-Methenyltetrahydrofolate + NADPH  (cytosol)
   Genes: WP_036523922.1 or WP_068071248.1

5. Methenyltetrahydrofolate cyclohydrolase, EC 3.5.4.9
   H2O + 5,10-Methenyltetrahydrofolate <=> 10-Formyltetrahydrofolate + H+  (cytosol)
   Genes: WP_036523922.1 or WP_068071248.1

6. Formyltetrahydrofolate deformylase, EC 3.5.1.10
   10-Formyltetrahydrofolate + H2O => Formate + H+ + 5,6,7,8-Tetrahydrofolate  (cytosol)
   Genes: WP_036523924.1

7. Tetrahydrofolate aminomethyltransferase, EC 2.1.2.10
   H2O + 5,10-Methenyltetrahydrofolate => 5-Formyltetrahydrofolate + H+  (cytosol)
   Genes: WP_068077631.1

8. Aminomethyltransferase, EC 2.1.2.10
   5-Formyltetrahydrofolate + H+ => H2O + 5,10-Methenyltetrahydrofolate  (cytosol)
   Genes: WP_084356112.1

9. Methylenetetrahydrofolate dehydrogenase  NAD, EC 1.5.1.15
   5,10-Methylenetetrahydrofolate + NAD+ => 5,10-Methenyltetrahydrofolate + NADH  (cytosol)
   Genes: WP_068071704.1

10. 5,10-methylenetetrahydrofolate reductase (NADH), EC 1.5.1.20
   2 H+ + 5,10-Methylenetetrahydrofolate + NADH => 5-Methyltetrahydrofolate + NAD+  (cytosol)
   Genes: WP_068073261.1

11. 5,10-methylenetetrahydrofolate reductase (NADH), EC 1.5.1.20
   H+ + 5,10-Methylenetetrahydrofolate + NADH => 5-Methyltetrahydrofolate + NAD+  (cytosol)
   Genes: WP_068073261.1

12. 5 10 methylenetetrahydrofolatereductase  NADPH, EC 1.5.1.20
   2 H+ + 5,10-Methylenetetrahydrofolate + NADPH => 5-Methyltetrahydrofolate + NADP+  (cytosol)
   Genes: WP_068074712.1

13. Dihydrofolate reductase
   7,8-Dihydrofolate + NADP+ <=> NADPH + Folate  (cytosol)

14. Folate reductase, EC 1.5.1.3
   NADPH + Folate => 7,8-Dihydrofolate + NADP+  (cytosol)
   Genes: WP_068073311.1

Subsystem: Folate Metabolism